# 488124 targets

Organism: Arabidopsis lyrata
Source: PlantRegMap
Method: promoter motif matches that lie in conserved elements or pass the FunTFBS conservation filter

Targets with a functional binding site (FunTFBS) (79):
316070 317188 318077 320032 321210 326692 339216 339498 344577 347425 349537 354732 355384 470256 471117 471118 471542 472619 472929 473128 473510 474912 476856 476892 477207
477449 477828 477856 478434 479323 480589 480614 480767 480966 481047 481239 481272 481819 482282 484327 484672 484885 486314 486685 487314 491262 491447 493988 496210 496608
890225 894457 894458 897453 901342 907024 908725 910662 915958 916815 918948 921875 922992 926743 927129 933986 934108 934717 934930 937617 940152 941048 941077 941557 941935
944140 945441 945737 952329

Targets with a motif in a conserved element (184):
329563 475340 486026 921640 888084 900975 492509 492716 474427 352566 486786 493564 950749 355185 316232 923732 472644 475192 488227 477198 327396 897454 492876 493877 925432
929600 491722 322499 890114 473609 937942 930044 935749 313733 890380 492046 921218 490819 476564 476537 325400 358961 940090 490986 916522 476847 327595 491508 477206 494417
930308 907482 344930 480948 313386 914165 496468 477046 490649 480670 317360 490234 495371 946947 483854 933499 938640 332687 938059 890115 925557 474180 494889 483473 488996
478259 477332 478694 315955 484476 939938 319771 933458 489351 927565 348240 487657 929753 493556 488863 931728 483491 497327 929751 941859 907863 323917 492773 493227 924110
336171 476353 896317 487008 934869 477546 470282 473308 494931 352267 910787 951906 491387 475609 905975 493302 491325 471812 479942 927573 480768 935524 479532 890208 476940
345735 322350 484639 944750 484948 492418 328652 901965 323445 904675 947602 472165 329010 931005 472211 480667 921440 950854 475557 481192 479753 353047 926124 490823 934773
485583 496856 492772 892302 358443 473144 938779 329070 484193 478998 489265 348439 905222 947621 472931 485103 951478 346169 493077 926523 497309 496321 484402 487877 477017
479716 332471 902768 481693 487324 477320 488633 472987 899741
